GMP biosynthesis in Mycobacterium parascrofulaceum ATCC BAA-614

Class: Purine metabolism. Proteins placed by automatic annotation (unreviewed entries).

Sub-pathway: GMP from XMP (L-Gln route)
Step 1 of 1: GMP synthase (glutamine-hydrolyzing) (EC 6.3.5.2). Genes: guaA (HMPREF0591_3923, D5PCM9)
  XMP + L-glutamine + ATP + H2O = GMP + L-glutamate + AMP + diphosphate + 2 H(+) [RHEA:11680]
